Pathway: Steroid degradation - Pseudomonas pergaminensis
KEGG pathway ppeg00984
Organism: Pseudomonas pergaminensis (Prokaryotes > Bacteria > other Gammaproteobacteria > Pseudomonas)
Genes are placed on KEGG's reference pathway by orthology. The organism may not use every step.
Only part of this genome's gene assignments is listed here.
Class: Metabolism > Xenobiotics biodegradation and metabolism

[Reactions]
- 3-[(3aS,4S,5R,7aS)-5-Hydroxy-7a-methyl-1-oxooctahydro-1H-inden-4-yl]-3-oxopropanoyl-CoA => Acetyl-CoA + (3aS,4S,5R,7aS)-5-Hydroxy-7a-methyl-1-oxooctahydro-1H-indene-4-carboxyl-CoA. 3-[(3aS,4S,5R,7aS)-5-Hydroxy-7a-methyl-1-oxooctahydro-1H-inden-4-yl]-3-oxopropanoyl-CoA + CoA <=> (3aS,4S,5R,7aS)-5-Hydroxy-7a-methyl-1-oxooctahydro-1H-indene-4-carboxyl-CoA + Acetyl-CoA (R13479, EC 2.3.1.16). Catalysed by acetyl-CoA acyltransferase: fadA (KUA23_07875), KUA23_21045.
- 9-Carboxy-6-methyl-3,7-dioxononanoyl-CoA => Acetyl-CoA + 7-Carboxy-4-methyl-5-oxoheptanoyl-CoA. 9-Carboxy-6-methyl-3,7-dioxononanoyl-CoA + CoA <=> 7-Carboxy-4-methyl-5-oxoheptanoyl-CoA + Acetyl-CoA (R13483, EC 2.3.1.16). Catalysed by acetyl-CoA acyltransferase: fadA, KUA23_21045.
- (25R)-3-Oxocholest-4-en-26-oyl-CoA <=> (25S)-3-Oxocholest-4-en-26-oyl-CoA (R13462, EC 5.1.99.4). Catalysed by alpha-methylacyl-CoA racemase: KUA23_17875.
- 3,24-Dioxocholest-4-en-26-oyl-CoA => Propanoyl-CoA + 3-Oxochol-4-en-24-oyl-CoA. 3,24-Dioxocholest-4-en-26-oyl-CoA + CoA <=> 3-Oxochol-4-en-24-oyl-CoA + Propanoyl-CoA (R13467, EC 2.3.1.16). Catalysed by acetyl-CoA acyltransferase: fadA, KUA23_21045.
- 3,22-Dioxochol-4-en-24-oyl-CoA => Acetyl-CoA + 3-Oxopregnene-20-carboxyl-CoA. 3,22-Dioxochol-4-en-24-oyl-CoA + CoA <=> 3-Oxopregnene-20-carboxyl-CoA + Acetyl-CoA (R13471, EC 2.3.1.16). Catalysed by acetyl-CoA acyltransferase: fadA, KUA23_21045.
